RNA processing > RNA modification > pseudouridylation > tRNA pseudouridine synthase (TruB)
Setaria viridis, MapMan bin assignment (PLAZA 5.0)

Identifier: 16.5.3.2
Parent bin: RNA processing > RNA modification > pseudouridylation

Genes assigned to this bin (1):
- LOC117849795 (uncharacterized LOC117849795)
